AGORA2 Aneurinibacillus aneurinilyticus ATCC 12856: Thiamine metabolism
Organism: Aneurinibacillus aneurinilyticus ATCC 12856
9 reactions and 16 genes.

reaction | equation | compartment | EC | gene rule | PMID
GLYO: Glycine oxidase | Glycine + O2 -> Hydrogen peroxide + Iminoglycine | cytosol | 1.4.3.19 | g.216026.CDS.3225 | -
GLYO1i: GLYO1 | Glycine + H2O + O2 -> glyoxylate + Hydrogen peroxide + Ammonium | cytosol | - | g.216026.CDS.3225 | -
THZPSN: thiazole phosphate synthesis | ATP + L-cysteine + 1-deoxy-D-xylulose 5-phosphate + L-tyrosine -> 4-Hydroxy-benzyl alcohol + 4-Methyl-5-(2-phosphoethyl)-thiazole + L-alanine + AMP + CO2 + H2O + H+ + Diphosphate | cytosol | - | unknown gene and g.216026.CDS.3561 and unknown gene and (g.216026.CDS.2308 or g.216026.CDS.1995 or g.216026.CDS.1479 or g.216026.CDS.5019 or g.216026.CDS.160) and g.216026.CDS.3706 and unknown gene | -
TMPPP: thiamine-phosphate diphosphorylase | 2-Methyl-4-amino-5-hydroxymethylpyrimidine diphosphate + 4-Methyl-5-(2-phosphoethyl)-thiazole + H+ -> Diphosphate + Thiamin monophosphate | cytosol | 2.5.1.3 | g.216026.CDS.3589 or g.216026.CDS.5561 | -
TMPK: thiamine-phosphate kinase | ATP + Thiamin monophosphate -> ADP + Thiamine diphosphate | cytosol | 2.7.4.16 | g.216026.CDS.389 | -
TMN: thiaminase | H2O + Thiamin -> 4-Amino-5-hydroxymethyl-2-methylpyrimidine + 4-Methyl-5-(2-hydroxyethyl)-thiazole + H+ | cytosol | 3.5.99.2 | g.216026.CDS.3125 | -
HMPK1: hydroxymethylpyrimidine kinase (ATP) | 4-Amino-5-hydroxymethyl-2-methylpyrimidine + ATP -> 4-Amino-2-methyl-5-phosphomethylpyrimidine + ADP + H+ | cytosol | 2.7.1.49 | g.216026.CDS.2484 or g.216026.CDS.1586 or g.216026.CDS.2539 | -
PMPK: phosphomethylpyrimidine kinase | 4-Amino-2-methyl-5-phosphomethylpyrimidine + ATP -> 2-Methyl-4-amino-5-hydroxymethylpyrimidine diphosphate + ADP | cytosol | 2.7.4.7 | g.216026.CDS.2539 or g.216026.CDS.1586 or g.216026.CDS.2484 | -
HETZK: hydroxyethylthiazole kinase | 4-Methyl-5-(2-hydroxyethyl)-thiazole + ATP -> 4-Methyl-5-(2-phosphoethyl)-thiazole + ADP + H+ | cytosol | 2.7.1.50 | g.216026.CDS.5196 | -

Genes: g.216026.CDS.3225, g.216026.CDS.5196, g.216026.CDS.2484, g.216026.CDS.1586, g.216026.CDS.2539, g.216026.CDS.3561, g.216026.CDS.2308, g.216026.CDS.1995, g.216026.CDS.1479, g.216026.CDS.5019, g.216026.CDS.160, g.216026.CDS.3706, g.216026.CDS.3125, g.216026.CDS.389, g.216026.CDS.3589, g.216026.CDS.5561